A KEGG organism pathway
Organism: Paracoccus sediminicola (Prokaryotes > Bacteria > Alphaproteobacteria > Paracoccus)
The steps and any description are KEGG's general ones. This genome's genes are matched to them by orthology.
Only part of this genome's gene assignments is listed here.

## Genes
ligD (PAF18_16015): bifunctional non-homologous end joining protein LigD [K01971; EC 6.5.1.1]
PAF18_16020: Ku protein [K10979]

This pathway is Non-homologous end-joining - Paracoccus sediminicola.
KEGG pathway pdim03450
Class: Genetic Information Processing > Replication and repair

Nonhomologous end joining (NHEJ) eliminates DNA double-strand breaks (DSBs) by direct ligation. NHEJ involves binding of the KU heterodimer to double-stranded DNA ends, recruitment of DNA-PKcs (MRX complex in yeast), processing of ends, and recruitment of the DNA ligase IV (LIG4)-XRCC4 complex, which brings about ligation. A recent study shows that bacteria accomplish NHEJ using just two proteins (Ku and DNA ligase), whereas eukaryotes require many factors. NHEJ repairs DSBs at all stages of the cell cycle, bringing about the ligation of two DNA DSBs without the need for sequence homology, and so is error-prone.
